Heme synthesis in Escherichia coli ERR2221250
Subsystem of AGORA2 Escherichia coli ERR2221250, a genome-scale metabolic model of Escherichia coli ERR2221250, version 2.01. It holds 9 reactions and 8 genes.

1. Ferrochelatase, Cytosol
   Fe2+ + Protoporphyrin → 2 H+ + Protoheme  (cytosol)
   Genes: ERR2221250.contigs.RAST.CDS.908

2. Heme O synthase, EC 2.5.1.-
   Farnesyl diphosphate + H2O + Protoheme → Heme O + Diphosphate  (cytosol)
   Genes: ERR2221250.contigs.RAST.CDS.1350

3. glutamate-1-semialdehyde aminotransferase, EC 5.4.3.8
   L-Glutamate 1-semialdehyde ⇌ 5-Amino-4-oxopentanoate  (cytosol)
   Genes: ERR2221250.contigs.RAST.CDS.3315

4. Porphobilinogen Synthase, EC 4.2.1.24
   2 5-Amino-4-oxopentanoate → 2 H2O + H+ + Porphobilinogen  (cytosol)
   Genes: ERR2221250.contigs.RAST.CDS.1287

5. Hydroxymethylbilane Synthase, EC 2.5.1.61, 4.3.1.8
   H2O + 4 Porphobilinogen → Hydroxymethylbilane + 4 Ammonium  (cytosol)
   Genes: ERR2221250.contigs.RAST.CDS.1435

6. Uroporphyrinogen-Iii Synthase, EC 4.2.1.75
   Hydroxymethylbilane → H2O + Uroporphyrinogen III  (cytosol)
   Genes: ERR2221250.contigs.RAST.CDS.1434

7. Uroporphyrinogen Decarboxylase (Uroporphyrinogen Iii), EC 4.1.1.37
   4 H+ + Uroporphyrinogen III → 4 CO2 + Coproporphyrinogen III  (cytosol)
   Genes: ERR2221250.contigs.RAST.CDS.245

8. Coproporphyrinogen Oxidase (O2 Required), EC 1.3.3.3
   Coproporphyrinogen III + 2 H+ + O2 → 2 CO2 + 2 H2O + Protoporphyrinogen IX  (cytosol)
   Genes: ERR2221250.contigs.RAST.CDS.3976

9. uroporphyrinogen decarboxylase (uroporphyrinogen I), EC 4.1.1.37
   UroporphyrinogenI + 4 H+ → 4 CO2 + Coproporphyrinogen I  (cytosol)
   Genes: ERR2221250.contigs.RAST.CDS.245

Genes: ERR2221250.contigs.RAST.CDS.3976, ERR2221250.contigs.RAST.CDS.908, ERR2221250.contigs.RAST.CDS.3315, ERR2221250.contigs.RAST.CDS.1350, ERR2221250.contigs.RAST.CDS.1435, ERR2221250.contigs.RAST.CDS.1287, ERR2221250.contigs.RAST.CDS.1434, ERR2221250.contigs.RAST.CDS.245